L-phenylalanine degradation in Streptomyces xanthii

Class: Amino-acid degradation. Proteins placed by automatic annotation (unreviewed entries).

Sub-pathway: acetoacetate and fumarate from L-phenylalanine
Step 4 of 6: homogentisate 1,2-dioxygenase (EC 1.13.11.5). Genes: hmgA (IAG42_28355, A0A7H1BEG5)
  homogentisate + O2 = 4-maleylacetoacetate + H(+) [RHEA:15449]

Not placed at a step:
Other members. Genes: fahA (IAG42_14685, A0A7H1B7N1)
